Asparagine biosynthesis in Neoasaia chiangmaiensis NBRC 101099

Genome GCF_002005465.1 (Alphaproteobacteria); 1 of 2 orthologous groups present.

- AsnB, Asparagine synthetase B (glutamine-hydrolyzing) (COG0367; EC 6.3.5.4): A0U93_RS02600 (WP_077805973.1, 585 aa)
  L-aspartate + L-glutamine + ATP + H2O = L-asparagine + L-glutamate + AMP + diphosphate + H(+)
Not found in this genome: AsnA (COG2502)
